Flavonoid biosynthesis

Organism: Solanum tuberosum
Source: Plant Reactome R-STU-1119531; GO: flavonoid biosynthetic process (GO:0009813)

Inferred computationally, by protein orthology, from the curated rice pathway; names of forms and residue numbers follow that pathway's proteins.

Part of: Secondary metabolism

Steps:

1. Naringenin 3-dioxygenase
naringenin + O2 + 2OG -> CO2 + SUCCA + dihydrokaempferol
Compartment: cytosol
Catalysed by: F3H, flavanone 3-dioxygenase activity (EC 1.14.11.9)
Where:
  naringenin = (S)-naringenin
  2OG = 2-oxoglutarate(2-)
  SUCCA = succinate(2-)

Members (1): F3H